Organism: Homo sapiens

Components:
- RBFOX3 (RNA binding protein fox-1 homolog 3, UniProt A6NFN3)
- ATP1A2 (Sodium/potassium-transporting ATPase subunit alpha-2, UniProt P50993)
- LIMK1 (LIM domain kinase 1, UniProt P53667)
- RXFP2 (Relaxin receptor 2, UniProt Q8WXD0)

hu.MAP: huMAP3_13667.1
Evidence: machine learning method evidence used in automatic assertion (ECO:0008004)

Complex: Predicted complex ATP1A2-LIMK1-RBFOX3-RXFP2
Complex Portal accession: CPX-19270